Regulon: PGSC0003DMG400016148 targets
Species: Solanum tuberosum
Database: PlantRegMap
Method: promoter scan with the factor's binding motif, no further support

Genes with the motif in their promoter (306):
ACO2 GA2OX1 PGSC0003DMG400000837 PGSC0003DMG400000977 PGSC0003DMG400001217 PGSC0003DMG400001218 PGSC0003DMG400001219 PGSC0003DMG400001220 PGSC0003DMG400001446 PGSC0003DMG400002126 PGSC0003DMG400002132 PGSC0003DMG400002198 PGSC0003DMG400002222 PGSC0003DMG400002373 PGSC0003DMG400002741 PGSC0003DMG400002828 PGSC0003DMG400003071 PGSC0003DMG400003301 PGSC0003DMG400003383 PGSC0003DMG400003575 PGSC0003DMG400004213 PGSC0003DMG400004372 PGSC0003DMG400004572 PGSC0003DMG400004691 PGSC0003DMG400004775
PGSC0003DMG400004852 PGSC0003DMG400004895 PGSC0003DMG400005043 PGSC0003DMG400005142 PGSC0003DMG400005582 PGSC0003DMG400006314 PGSC0003DMG400006380 PGSC0003DMG400006675 PGSC0003DMG400006711 PGSC0003DMG400006751 PGSC0003DMG400006784 PGSC0003DMG400006858 PGSC0003DMG400006953 PGSC0003DMG400007045 PGSC0003DMG400007307 PGSC0003DMG400007327 PGSC0003DMG400007371 PGSC0003DMG400007663 PGSC0003DMG400007815 PGSC0003DMG400008061 PGSC0003DMG400008628 PGSC0003DMG400008704 PGSC0003DMG400008934 PGSC0003DMG400009278 PGSC0003DMG400009320
PGSC0003DMG400009387 PGSC0003DMG400009427 PGSC0003DMG400009659 PGSC0003DMG400009760 PGSC0003DMG400009761 PGSC0003DMG400009768 PGSC0003DMG400009884 PGSC0003DMG400009948 PGSC0003DMG400009971 PGSC0003DMG400010297 PGSC0003DMG400010625 PGSC0003DMG400010740 PGSC0003DMG400011992 PGSC0003DMG400012475 PGSC0003DMG400012504 PGSC0003DMG400012511 PGSC0003DMG400012580 PGSC0003DMG400012864 PGSC0003DMG400012888 PGSC0003DMG400012953 PGSC0003DMG400012972 PGSC0003DMG400013146 PGSC0003DMG400013222 PGSC0003DMG400013575 PGSC0003DMG400013673
PGSC0003DMG400013732 PGSC0003DMG400014043 PGSC0003DMG400014145 PGSC0003DMG400014212 PGSC0003DMG400014411 PGSC0003DMG400014434 PGSC0003DMG400014519 PGSC0003DMG400014531 PGSC0003DMG400014555 PGSC0003DMG400014571 PGSC0003DMG400014663 PGSC0003DMG400014674 PGSC0003DMG400014862 PGSC0003DMG400014912 PGSC0003DMG400014970 PGSC0003DMG400015194 PGSC0003DMG400015211 PGSC0003DMG400015369 PGSC0003DMG400015564 PGSC0003DMG400015592 PGSC0003DMG400015604 PGSC0003DMG400015624 PGSC0003DMG400015831 PGSC0003DMG400015915 PGSC0003DMG400016373
PGSC0003DMG400016439 PGSC0003DMG400016657 PGSC0003DMG400016811 PGSC0003DMG400017151 PGSC0003DMG400017221 PGSC0003DMG400017225 PGSC0003DMG400017469 PGSC0003DMG400017550 PGSC0003DMG400017638 PGSC0003DMG400017689 PGSC0003DMG400017879 PGSC0003DMG400018109 PGSC0003DMG400018733 PGSC0003DMG400018901 PGSC0003DMG400019010 PGSC0003DMG400019170 PGSC0003DMG400019282 PGSC0003DMG400019297 PGSC0003DMG400019372 PGSC0003DMG400019421 PGSC0003DMG400019642 PGSC0003DMG400019760 PGSC0003DMG400020001 PGSC0003DMG400020198 PGSC0003DMG400020215
PGSC0003DMG400020480 PGSC0003DMG400020586 PGSC0003DMG400021076 PGSC0003DMG400021081 PGSC0003DMG400021116 PGSC0003DMG400021469 PGSC0003DMG400021791 PGSC0003DMG400021864 PGSC0003DMG400021897 PGSC0003DMG400022148 PGSC0003DMG400022282 PGSC0003DMG400022426 PGSC0003DMG400022710 PGSC0003DMG400022903 PGSC0003DMG400022915 PGSC0003DMG400023185 PGSC0003DMG400023441 PGSC0003DMG400023467 PGSC0003DMG400023566 PGSC0003DMG400023786 PGSC0003DMG400023826 PGSC0003DMG400023850 PGSC0003DMG400024175 PGSC0003DMG400024344 PGSC0003DMG400024365
PGSC0003DMG400024534 PGSC0003DMG400024591 PGSC0003DMG400024909 PGSC0003DMG400025117 PGSC0003DMG400025121 PGSC0003DMG400025139 PGSC0003DMG400025147 PGSC0003DMG400025206 PGSC0003DMG400025217 PGSC0003DMG400025266 PGSC0003DMG400025284 PGSC0003DMG400025460 PGSC0003DMG400025550 PGSC0003DMG400025642 PGSC0003DMG400025886 PGSC0003DMG400025911 PGSC0003DMG400026108 PGSC0003DMG400026347 PGSC0003DMG400026470 PGSC0003DMG400026726 PGSC0003DMG400027263 PGSC0003DMG400027686 PGSC0003DMG400027699 PGSC0003DMG400027797 PGSC0003DMG400027923
PGSC0003DMG400028604 PGSC0003DMG400029136 PGSC0003DMG400029643 PGSC0003DMG400029724 PGSC0003DMG400029967 PGSC0003DMG400029996 PGSC0003DMG400030735 PGSC0003DMG400030998 PGSC0003DMG400031137 PGSC0003DMG400031206 PGSC0003DMG400031858 PGSC0003DMG400031860 PGSC0003DMG400033146 PGSC0003DMG400034116 PGSC0003DMG400034392 PGSC0003DMG400034396 PGSC0003DMG400034485 PGSC0003DMG400034862 PGSC0003DMG400034990 PGSC0003DMG400035051 PGSC0003DMG400035256 PGSC0003DMG400035373 PGSC0003DMG400035965 PGSC0003DMG400036010 PGSC0003DMG400036195
PGSC0003DMG400036247 PGSC0003DMG400036654 PGSC0003DMG400036929 PGSC0003DMG400037182 PGSC0003DMG400037243 PGSC0003DMG400037358 PGSC0003DMG400037388 PGSC0003DMG400037616 PGSC0003DMG400037689 PGSC0003DMG400037905 PGSC0003DMG400037957 PGSC0003DMG400038024 PGSC0003DMG400038218 PGSC0003DMG400038237 PGSC0003DMG400038345 PGSC0003DMG400038375 PGSC0003DMG400038383 PGSC0003DMG400038439 PGSC0003DMG400038493 PGSC0003DMG400038569 PGSC0003DMG400038863 PGSC0003DMG400038966 PGSC0003DMG400039006 PGSC0003DMG400039145 PGSC0003DMG400039203
PGSC0003DMG400039786 PGSC0003DMG400039933 PGSC0003DMG400040338 PGSC0003DMG400040367 PGSC0003DMG400040370 PGSC0003DMG400040443 PGSC0003DMG400040773 PGSC0003DMG400040908 PGSC0003DMG400041091 PGSC0003DMG400041127 PGSC0003DMG400041223 PGSC0003DMG400041527 PGSC0003DMG400041548 PGSC0003DMG400041588 PGSC0003DMG400041755 PGSC0003DMG400041779 PGSC0003DMG400041812 PGSC0003DMG400041841 PGSC0003DMG400041873 PGSC0003DMG400041937 PGSC0003DMG400042260 PGSC0003DMG400042318 PGSC0003DMG400042528 PGSC0003DMG400042664 PGSC0003DMG400042705
PGSC0003DMG400042802 PGSC0003DMG400042816 PGSC0003DMG400042911 PGSC0003DMG400043179 PGSC0003DMG400043365 PGSC0003DMG400043607 PGSC0003DMG400043928 PGSC0003DMG400044002 PGSC0003DMG400044230 PGSC0003DMG400044264 PGSC0003DMG400044339 PGSC0003DMG400044350 PGSC0003DMG400044532 PGSC0003DMG400044545 PGSC0003DMG400044651 PGSC0003DMG400044696 PGSC0003DMG400044804 PGSC0003DMG400045004 PGSC0003DMG400045317 PGSC0003DMG400045342 PGSC0003DMG400045813 PGSC0003DMG400046165 PGSC0003DMG400046178 PGSC0003DMG400046413 PGSC0003DMG400046678
PGSC0003DMG400046890 PGSC0003DMG400046957 PGSC0003DMG400046997 PGSC0003DMG400047047 PGSC0003DMG400047125 PGSC0003DMG400047177 PGSC0003DMG401005885 PGSC0003DMG401006809 PGSC0003DMG401009242 PGSC0003DMG401009389 PGSC0003DMG401019668 PGSC0003DMG401020138 PGSC0003DMG401020324 PGSC0003DMG401020585 PGSC0003DMG401025624 PGSC0003DMG401025906 PGSC0003DMG401028052 PGSC0003DMG401028780 PGSC0003DMG401029598 PGSC0003DMG402000410 PGSC0003DMG402001341 PGSC0003DMG402001531 PGSC0003DMG402011656 PGSC0003DMG402011681 PGSC0003DMG402011998
PGSC0003DMG402018953 PGSC0003DMG402020055 PGSC0003DMG402020117 PGSC0003DMG402022236 PGSC0003DMG402024620 PGSC0003DMG402027248
